# Lipoic acid metabolism - Paenibacillus lentus
KEGG pathway plen00785
Organism: Paenibacillus lentus (Prokaryotes > Bacteria > Bacilli > Paenibacillus)
Genes are placed on KEGG's reference pathway by orthology. The organism may not use every step.
Class: Metabolism > Metabolism of cofactors and vitamins

Pyruvate oxidation, pyruvate => acetyl-CoA (module M00307, complete in this genome):
1. Pyruvate + Thiamin diphosphate => 2-(alpha-Hydroxyethyl)thiamine diphosphate. Pyruvate + Thiamin diphosphate <=> 2-(alpha-Hydroxyethyl)thiamine diphosphate + CO2 (R00014, EC 1.2.4.1). Catalysed by pyruvate dehydrogenase E1 component subunit alpha: pdhA (EIM92_15555); pyruvate dehydrogenase E1 component subunit beta: EIM92_15560.
2. 2-(alpha-Hydroxyethyl)thiamine diphosphate + Enzyme N6-(lipoyl)lysine <=> [Dihydrolipoyllysine-residue acetyltransferase] S-acetyldihydrolipoyllysine + Thiamin diphosphate (R03270, EC 1.2.4.1). Catalysed by pyruvate dehydrogenase E1 component subunit alpha: pdhA; pyruvate dehydrogenase E1 component subunit beta: EIM92_15560.
3. [Dihydrolipoyllysine-residue acetyltransferase] S-acetyldihydrolipoyllysine => Acetyl-CoA + Enzyme N6-(dihydrolipoyl)lysine. Acetyl-CoA + Enzyme N6-(dihydrolipoyl)lysine <=> CoA + [Dihydrolipoyllysine-residue acetyltransferase] S-acetyldihydrolipoyllysine (R02569, EC 2.3.1.12). Catalysed by pyruvate dehydrogenase E2 component (dihydrolipoyllysine-residue acetyltransferase): EIM92_15565.
  Alternative to steps 1-3: Pyruvate => Acetyl-CoA. Pyruvate + CoA + NAD+ <=> Acetyl-CoA + CO2 + NADH + H+ (R00209, EC 1.2.1.104). Catalysed by pyruvate dehydrogenase E1 component subunit alpha: pdhA; pyruvate dehydrogenase E1 component subunit beta: EIM92_15560; dihydrolipoyl dehydrogenase: lpdA (EIM92_15570), lpdA (EIM92_13715); pyruvate dehydrogenase E2 component (dihydrolipoyllysine-residue acetyltransferase): EIM92_15565. Alternatively: 2 Reduced ferredoxin + Acetyl-CoA + CO2 + 2 H+ <=> 2 Oxidized ferredoxin + Pyruvate + CoA (R01196, EC 1.2.7.1). Catalysed by pyruvate ferredoxin oxidoreductase alpha subunit: EIM92_17375; pyruvate ferredoxin oxidoreductase gamma subunit: EIM92_17380.
4. Enzyme N6-(dihydrolipoyl)lysine <=> Enzyme N6-(lipoyl)lysine. Enzyme N6-(dihydrolipoyl)lysine + NAD+ <=> Enzyme N6-(lipoyl)lysine + NADH + H+ (R07618, EC 1.8.1.4). Catalysed by dihydrolipoyl dehydrogenase: lpdA.

Lipoic acid biosynthesis, plants and bacteria, octanoyl-ACP => dihydrolipoyl-E2/H (module M00881, complete in this genome):
1. Octanoyl-[acp] => [Lipoyl-carrier protein E2]-N6-octanoyl-L-lysine. Octanoyl-[acp] + Lipoyl-carrier protein E2 <=> [Lipoyl-carrier protein E2]-N6-octanoyl-L-lysine + Acyl-carrier protein (R12427, EC 2.3.1.181). Catalysed by lipoyl(octanoyl) transferase: lipB (EIM92_13735).
2. [Lipoyl-carrier protein E2]-N6-octanoyl-L-lysine => Enzyme N6-(dihydrolipoyl)lysine. [Lipoyl-carrier protein E2]-N6-octanoyl-L-lysine + [Fe-S] cluster scaffold protein carrying a [4Fe-4S]2+ cluster + 2 S-Adenosyl-L-methionine + 2 Reduced [2Fe-2S] ferredoxin + 8 H+ <=> Enzyme N6-(dihydrolipoyl)lysine + [Fe-S] cluster scaffold protein + 2 Hydrogen sulfide + 4 Fe2+ + 2 L-Methionine + 2 5'-Deoxyadenosine + 2 Oxidized [2Fe-2S] ferredoxin (R12423, EC 2.8.1.8). Catalysed by lipoyl synthase: lipA (EIM92_08575).
3. From the substrate of step 1: Octanoyl-[acp] => [Glycine cleavage system H]-N6-octanoyl-L-lysine. Octanoyl-[acp] + Glycine cleavage system H <=> [Glycine cleavage system H]-N6-octanoyl-L-lysine + Acyl-carrier protein (R12428, EC 2.3.1.181). Catalysed by lipoyl(octanoyl) transferase: lipB.
4. [Glycine cleavage system H]-N6-octanoyl-L-lysine => Dihydrolipoylprotein. [Glycine cleavage system H]-N6-octanoyl-L-lysine + [Fe-S] cluster scaffold protein carrying a [4Fe-4S]2+ cluster + 2 S-Adenosyl-L-methionine + 2 Reduced [2Fe-2S] ferredoxin + 8 H+ <=> Dihydrolipoylprotein + [Fe-S] cluster scaffold protein + 2 Hydrogen sulfide + 4 Fe2+ + 2 L-Methionine + 2 5'-Deoxyadenosine + 2 Oxidized [2Fe-2S] ferredoxin (R12424, EC 2.8.1.8). Catalysed by lipoyl synthase: lipA.

Further reactions:
  Dihydrolipoylprotein <=> Lipoylprotein. Dihydrolipoylprotein + NAD+ <=> Lipoylprotein + NADH + H+ (R03815, EC 1.8.1.4). Catalysed by dihydrolipoyl dehydrogenase: lpdA.
  Links Enzyme N6-(dihydrolipoyl)lysine + 2-Methylpropanoyl-CoA and [Dihydrolipoyllysine-residue (2-methylpropanoyl)transferase] S-(2-methylpropanoyl)dihydrolipoyllysine. 2-Methylpropanoyl-CoA + Enzyme N6-(dihydrolipoyl)lysine <=> CoA + [Dihydrolipoyllysine-residue (2-methylpropanoyl)transferase] S-(2-methylpropanoyl)dihydrolipoyllysine (R02662, EC 2.3.1.168). Catalysed by 2-oxoisovalerate dehydrogenase E2 component (dihydrolipoyl transacylase): EIM92_13730.
  Links Enzyme N6-(dihydrolipoyl)lysine + (S)-2-Methylbutanoyl-CoA and [Dihydrolipoyllysine-residue (2-methylpropanoyl)transferase] S-(2-methylbutanoyl)dihydrolipoyllysine. (S)-2-Methylbutanoyl-CoA + Enzyme N6-(dihydrolipoyl)lysine <=> CoA + [Dihydrolipoyllysine-residue (2-methylpropanoyl)transferase] S-(2-methylbutanoyl)dihydrolipoyllysine (R03174, EC 2.3.1.168). Catalysed by 2-oxoisovalerate dehydrogenase E2 component (dihydrolipoyl transacylase): EIM92_13730.
  Links Enzyme N6-(dihydrolipoyl)lysine + 3-Methylbutanoyl-CoA and [Dihydrolipoyllysine-residue (2-methylpropanoyl)transferase] S-(3-methylbutanoyl)dihydrolipoyllysine. 3-Methylbutanoyl-CoA + Enzyme N6-(dihydrolipoyl)lysine <=> CoA + [Dihydrolipoyllysine-residue (2-methylpropanoyl)transferase] S-(3-methylbutanoyl)dihydrolipoyllysine (R04097, EC 2.3.1.168). Catalysed by 2-oxoisovalerate dehydrogenase E2 component (dihydrolipoyl transacylase): EIM92_13730.
  Links Thiamin diphosphate + 3-Methyl-2-oxobutanoic acid and 2-Methyl-1-hydroxypropyl-ThPP. 3-Methyl-2-oxobutanoic acid + Thiamin diphosphate <=> 2-Methyl-1-hydroxypropyl-ThPP + CO2 (R07599, EC 1.2.4.4). Catalysed by 2-oxoisovalerate dehydrogenase E1 component subunit alpha: EIM92_13720; 2-oxoisovalerate dehydrogenase E1 component subunit beta: EIM92_13725.
  Links 2-Methyl-1-hydroxypropyl-ThPP + Enzyme N6-(lipoyl)lysine and Thiamin diphosphate + [Dihydrolipoyllysine-residue (2-methylpropanoyl)transferase] S-(2-methylpropanoyl)dihydrolipoyllysine. 2-Methyl-1-hydroxypropyl-ThPP + Enzyme N6-(lipoyl)lysine <=> [Dihydrolipoyllysine-residue (2-methylpropanoyl)transferase] S-(2-methylpropanoyl)dihydrolipoyllysine + Thiamin diphosphate (R07600, EC 1.2.4.4). Catalysed by 2-oxoisovalerate dehydrogenase E1 component subunit alpha: EIM92_13720; 2-oxoisovalerate dehydrogenase E1 component subunit beta: EIM92_13725.
  Links Thiamin diphosphate + 4-Methyl-2-oxopentanoate and 3-Methyl-1-hydroxybutyl-ThPP. 4-Methyl-2-oxopentanoate + Thiamin diphosphate <=> 3-Methyl-1-hydroxybutyl-ThPP + CO2 (R07601, EC 1.2.4.4). Catalysed by 2-oxoisovalerate dehydrogenase E1 component subunit alpha: EIM92_13720; 2-oxoisovalerate dehydrogenase E1 component subunit beta: EIM92_13725.
  Links 3-Methyl-1-hydroxybutyl-ThPP + Enzyme N6-(lipoyl)lysine and Thiamin diphosphate + [Dihydrolipoyllysine-residue (2-methylpropanoyl)transferase] S-(3-methylbutanoyl)dihydrolipoyllysine. 3-Methyl-1-hydroxybutyl-ThPP + Enzyme N6-(lipoyl)lysine <=> [Dihydrolipoyllysine-residue (2-methylpropanoyl)transferase] S-(3-methylbutanoyl)dihydrolipoyllysine + Thiamin diphosphate (R07602, EC 1.2.4.4). Catalysed by 2-oxoisovalerate dehydrogenase E1 component subunit alpha: EIM92_13720; 2-oxoisovalerate dehydrogenase E1 component subunit beta: EIM92_13725.
  Links Thiamin diphosphate + (S)-3-Methyl-2-oxopentanoic acid and 2-Methyl-1-hydroxybutyl-ThPP. (S)-3-Methyl-2-oxopentanoic acid + Thiamin diphosphate <=> 2-Methyl-1-hydroxybutyl-ThPP + CO2 (R07603, EC 1.2.4.4). Catalysed by 2-oxoisovalerate dehydrogenase E1 component subunit alpha: EIM92_13720; 2-oxoisovalerate dehydrogenase E1 component subunit beta: EIM92_13725.
  Links 2-Methyl-1-hydroxybutyl-ThPP + Enzyme N6-(lipoyl)lysine and Thiamin diphosphate + [Dihydrolipoyllysine-residue (2-methylpropanoyl)transferase] S-(2-methylbutanoyl)dihydrolipoyllysine. 2-Methyl-1-hydroxybutyl-ThPP + Enzyme N6-(lipoyl)lysine <=> [Dihydrolipoyllysine-residue (2-methylpropanoyl)transferase] S-(2-methylbutanoyl)dihydrolipoyllysine + Thiamin diphosphate (R07604, EC 1.2.4.4). Catalysed by 2-oxoisovalerate dehydrogenase E1 component subunit alpha: EIM92_13720; 2-oxoisovalerate dehydrogenase E1 component subunit beta: EIM92_13725.
  (R)-Lipoate => Lipoyl-AMP. ATP + (R)-Lipoate <=> Diphosphate + Lipoyl-AMP (R07770, EC 6.3.1.20). Catalysed by lipoate---protein ligase: EIM92_20645.
  Octanoic acid => [Lipoyl-carrier protein E2]-N6-octanoyl-L-lysine. ATP + Octanoic acid + Lipoyl-carrier protein E2 <=> [Lipoyl-carrier protein E2]-N6-octanoyl-L-lysine + AMP + Diphosphate (R12429, EC 6.3.1.20). Catalysed by lipoate---protein ligase: EIM92_20645.
  (R)-Lipoate => Lipoylprotein. ATP + (R)-Lipoate + Glycine cleavage system H <=> Lipoylprotein + AMP + Diphosphate (R12433, EC 6.3.1.20). Catalysed by lipoate---protein ligase: EIM92_20645.
  Dihydrolipoate => Dihydrolipoyl-AMP. ATP + Dihydrolipoate <=> Dihydrolipoyl-AMP + Diphosphate (R12434). Catalysed by lipoate---protein ligase: EIM92_20645.
  (R)-Lipoate => Enzyme N6-(lipoyl)lysine. ATP + (R)-Lipoate + Lipoyl-carrier protein E2 <=> Enzyme N6-(lipoyl)lysine + AMP + Diphosphate (R12449, EC 6.3.1.20). Catalysed by lipoate---protein ligase: EIM92_20645.

Modules complete in this genome:
  Pyruvate oxidation, pyruvate => acetyl-CoA (M00307)
  Lipoic acid biosynthesis, plants and bacteria, octanoyl-ACP => dihydrolipoyl-E2/H (M00881)
